Peroxisomal lipid metabolism

Organism: Schizosaccharomyces pombe
Source: Reactome R-SPO-390918; GO: fatty acid catabolic process (GO:0009062)

Inferred computationally, by protein orthology, from the curated human pathway; names of forms and residue numbers follow that pathway's proteins.

Evidence (PubMed): 16756494

Parent pathway: Fatty acid metabolism
Child pathways:
- Alpha-oxidation of phytanate

Steps:

Step 1: HAO2 tetramer oxidises 2OH-PALM
Equation: 2OH-PALM + O2 => H2O2 + 2oxo-PALM
Takes place in: peroxisomal matrix
Enzyme or catalyst: HAO2 tetramer, (S)-2-hydroxy-acid oxidase activity (EC 1.1.3.15)
Where:
  2OH-PALM = 2-hydroxyhexadecanoate
  2oxo-PALM = 2-oxohexadecanoate
  HAO2 tetramer = complex of 4 HAO2 (SPAPB1A11.03)
Evidence (PubMed): 10777549

Genes (sub-pathways included) (2): SPAPB1A11.03, hac1